One subsystem of Minicystis-rosea (paromita98/RECONSTRUCTION-OF-GENOME-SCALE-METABOLIC-MODEL), a genome-scale metabolic model of Minicystis rosea: 21 reactions and 7 genes.

- 2-Phospho-D-glycerate ⇌ H2O + Phosphoenolpyruvate in the cytosol. 2-phospho-D-glycerate hydro-lyase (phosphoenolpyruvate-forming) (EC 4.2.1.11), encoded by NZ_CP016211_1_12162147_12163412.
- H+ + ADP + Phosphoenolpyruvate → Pyruvate + ATP in the cytosol. ATP:pyruvate 2-O-phosphotransferase (EC 2.7.1.40), encoded by NZ_CP016211_1_15496382_15497797.
- Pyruvate + H2O + ATP → 3 H+ + Phosphate + AMP + Phosphoenolpyruvate in the cytosol. ATP:pyruvate,water phosphotransferase (EC 2.7.9.2), no gene assigned.
- H+ + Phosphoenolpyruvate + GDP → Pyruvate + GTP in the cytosol. GTP:pyruvate 2-O-phosphotransferase (EC 2.7.1.40), encoded by NZ_CP016211_1_15496382_15497797.
- H+ + Phosphoenolpyruvate + CDP → Pyruvate + CTP in the cytosol. CTP:pyruvate 2-O-phosphotransferase (EC 2.7.1.40), encoded by NZ_CP016211_1_15496382_15497797.
- H+ + UDP + Phosphoenolpyruvate → Pyruvate + UTP in the cytosol. UTP:pyruvate 2-O-phosphotransferase (EC 2.7.1.40), encoded by NZ_CP016211_1_15496382_15497797.
- H+ + Phosphoenolpyruvate + IDP → Pyruvate + ITP in the cytosol. ITP:pyruvate 2-O-phosphotransferase (EC 2.7.1.40), encoded by NZ_CP016211_1_15496382_15497797.
- H+ + Phosphoenolpyruvate + dADP → Pyruvate + dATP in the cytosol. dATP:pyruvate 2-O-phosphotransferase (EC 2.7.1.40), encoded by NZ_CP016211_1_15496382_15497797.
- H+ + Phosphoenolpyruvate + dGDP → Pyruvate + dGTP in the cytosol. dGTP:pyruvate 2-O-phosphotransferase (EC 2.7.1.40), encoded by NZ_CP016211_1_15496382_15497797.
- H+ + Phosphoenolpyruvate + NDP → Pyruvate + NTP in the cytosol. NTP:pyruvate O2-phosphotransferase (EC 2.7.1.40), encoded by NZ_CP016211_1_15496382_15497797.
- D-glucose-6-phosphate ⇌ D-fructose-6-phosphate in the cytosol. D-glucose-6-phosphate aldose-ketose-isomerase (EC 5.3.1.9), encoded by NZ_CP016211_1_420588_422153.
- beta-D-Glucose 6-phosphate ⇌ D-fructose-6-phosphate in the cytosol. beta-D-Glucose 6-phosphate ketol-isomerase (EC 5.3.1.9), encoded by NZ_CP016211_1_420588_422153.
- D-fructose-1,6-bisphosphate ⇌ Glycerone-phosphate + Glyceraldehyde3-phosphate in the cytosol. D-fructose-1,6-bisphosphate D-glyceraldehyde-3-phosphate-lyase (glycerone-phosphate-forming) (EC 4.1.2.13, 4.1.2.7), no gene assigned.
- Glyceraldehyde3-phosphate ⇌ Glycerone-phosphate in the cytosol. D-glyceraldehyde-3-phosphate aldose-ketose-isomerase (EC 5.3.1.1), encoded by NZ_CP016211_1_5017400_5016648 or NZ_CP016211_1_8637479_8638228.
- Sedoheptulose 1,7-bisphosphate ⇌ Glycerone-phosphate + D-Erythrose4-phosphate in the cytosol. Sedoheptulose 1,7-bisphosphate D-glyceraldehyde-3-phosphate-lyase (EC 4.1.2.13, 4.1.2.7), no gene assigned.
- D-fructose-1-phosphate ⇌ Glycerone-phosphate + D-Glyceraldehyde in the cytosol. D-Fructose 1-phosphate D-glyceraldehyde-3-phosphate-lyase (EC 4.1.2.13, 4.1.2.7), no gene assigned.
- 1,6-di-O-phosphonato-beta-D-fructofuranose ⇌ Glycerone-phosphate + Glyceraldehyde3-phosphate in the cytosol. beta-D-fructose-1,6-bisphosphate D-glyceraldehyde-3-phosphate-lyase (glycerone-phosphate-forming) (EC 4.1.2.13, 4.1.2.7), no gene assigned.
- 2-Phospho-D-glycerate ⇌ 3-Phosphoglycerate in the cytosol. 2-Phospho-D-glycerate 2,3-phosphomutase (EC 5.4.2.11, 3.1.3.13), encoded by NZ_CP016211_1_3157347_3156610 or NZ_CP016211_1_8101560_8099986.
- D-glucose-6-phosphate ⇌ beta-D-Glucose 6-phosphate in the cytosol. alpha-D-Glucose 6-phosphate ketol-isomerase (EC 5.3.1.9), encoded by NZ_CP016211_1_420588_422153.
- 3-Phospho-D-erythronate ⇌ H2O + Phosphoenol-4-deoxy-3-tetrulosonate in the cytosol. 3-Phospho-D-erythronate hydro-lyase (EC 4.2.1.11), encoded by NZ_CP016211_1_12162147_12163412.
- 6-O-phosphonato-alpha-D-glucopyranose ⇌ 6-O-phosphonato-beta-D-fructofuranose in the cytosol. alpha-D-Glucose 6-phosphate ketol-isomerase (EC 5.3.1.9), encoded by NZ_CP016211_1_420588_422153.

Genes: NZ_CP016211_1_15496382_15497797, NZ_CP016211_1_12162147_12163412, NZ_CP016211_1_420588_422153, NZ_CP016211_1_5017400_5016648, NZ_CP016211_1_8637479_8638228, NZ_CP016211_1_3157347_3156610, NZ_CP016211_1_8101560_8099986

Subsystem: glycolysis V (Pyrococcus)